A KEGG organism pathway
Organism: Pseudomonas mediterranea (Prokaryotes > Bacteria > other Gammaproteobacteria > Pseudomonas)
Derived from the reference map by orthology, which does not show that the pathway is active here.

Genes:
E3Z27_21465: CoA transferase [K01796; EC 5.1.99.4]
E3Z27_06510: long-chain-fatty-acid--CoA ligase [K01897; EC 6.2.1.3]
E3Z27_22290: AMP-binding protein [K01897; EC 6.2.1.3]
nudC (E3Z27_13120): NAD(+) diphosphatase [K03426; EC 3.6.1.22]
E3Z27_17710: NADP-dependent isocitrate dehydrogenase [K00031; EC 1.1.1.42]
E3Z27_17715: NADP-dependent isocitrate dehydrogenase [K00031; EC 1.1.1.42]
E3Z27_09885: hydroxymethylglutaryl-CoA lyase [K01640; EC 4.1.3.4]
E3Z27_11455: hydroxymethylglutaryl-CoA lyase [K01640; EC 4.1.3.4]
katE (E3Z27_00115): catalase HPII [K03781; EC 1.11.1.6]
E3Z27_09835: catalase [K03781; EC 1.11.1.6]
E3Z27_25255: catalase [K03781; EC 1.11.1.6]
E3Z27_04195: superoxide dismutase [Mn] [K04564; EC 1.15.1.1]
E3Z27_06610: superoxide dismutase [Fe] [K04564; EC 1.15.1.1]

The pathway described above: Peroxisome - Pseudomonas mediterranea
KEGG pathway pmed04146
Class: Cellular Processes > Transport and catabolism
